EMBL GEMs Kibdelosporangium aridum DSM 43828: Membrane Metabolism
Organism: Kibdelosporangium aridum DSM 43828
12 reactions and 8 genes.
The model file names no subsystems; reactions are grouped by the subsystem or pathway that their identifiers have in BiGG, VMH, KEGG or MetaCyc, so a group may be only a fragment of its pathway.

- 3 H+ + (S)-Methylmalonyl-CoA + 2 NADPH + Arachidic acid → CO2 + CoA + H2O + 2 NADP+ + Methyl behenic acid in the cytosol. FASm220, encoded by WP_084434333.1.
- 3 H+ + (S)-Methylmalonyl-CoA + 2 NADPH + Methyl behenic acid → CO2 + CoA + H2O + 2 NADP+ + Dimethyl lignoceric acid in the cytosol. FASm240, encoded by WP_084434333.1.
- 3 H+ + (S)-Methylmalonyl-CoA + 2 NADPH + Dimethyl lignoceric acid → CO2 + CoA + H2O + 2 NADP+ + Tri-methyl hexacosanoate in the cytosol. FASm260, encoded by WP_084434333.1.
- 3 H+ + (S)-Methylmalonyl-CoA + 2 NADPH + Tri-methyl hexacosanoate → CO2 + CoA + H2O + 2 NADP+ + Tetra-methyl octacosanoate in the cytosol. FASm280, encoded by WP_084434333.1.
- 2 H+ + 2 Tetra-methyl octacosanoate + Phthiocerol A → 2 H2O + Phthiocerol dimycocerosate A (Mtb) in the cytosol. PDIMAS, encoded by WP_084430519.1.
- Acyl carrier protein + Arachidyl coenzyme A ⇌ CoA + Eicosanoyl-ACP (n-C20:0) in the cytosol. ARACHTA, no gene assigned.
- 14 H+ + 2 Malonyl-CoA + 2 (S)-Methylmalonyl-CoA + 10 NADPH + Eicosanoyl-ACP (n-C20:0) → 2 CO2 + 4 CoA + 5 H2O + 10 NADP+ + Phthiocerol precursor bound ACP in the cytosol. PREPTHS, encoded by WP_084425485.1 and WP_084430527.1 and WP_084430785.1 and WP_084431656.1 and WP_084434333.1.
- H2O + Phthiocerol precursor bound ACP → Acyl carrier protein + H+ + Phthiocerol precursor in the cytosol. PREPHACPH, encoded by WP_084424793.1.
- Acyl carrier protein + Phthiocerol precursor bound coenzyme A ⇌ CoA + Phthiocerol precursor bound ACP in the cytosol. PREPTTA, no gene assigned.
- ATP + CoA + Phthiocerol precursor → AMP + Diphosphate + Phthiocerol precursor bound coenzyme A in the cytosol. FACOALPREPH, encoded by WP_084431654.1.
- H+ + Phthiocerol precursor → CO2 + Phthiodolone in the cytosol. PHTHDLS, no gene assigned.
- S-Adenosyl-L-methionine + NADPH + Phthiodolone → S-Adenosyl-L-homocysteine + NADP+ + Phthiocerol A in the cytosol. PHTHS, no gene assigned.